Propanoate degradation in Propioniciclava flava

Class: Organic acid metabolism. Proteins placed by automatic annotation (unreviewed entries).

Member: aconitate hydratase (EC 4.2.1.3). Genes: acnA (C1706_01225, A0A4Q2EMW3)
  citrate = D-threo-isocitrate [RHEA:10336]
Member: 3-isopropylmalate dehydratase (EC 4.2.1.33). Genes: leuC (C1706_00845, A0A4Q2EIC2)
  (2R,3S)-3-isopropylmalate = (2S)-2-isopropylmalate [RHEA:32287]
